Organism: Homo sapiens
Evidence: text mining, prediction, high-throughput screens or automatic expansion of pathway diagrams; not curated as such by hand

Text-mined or predicted regulation:
1. Transcription factors without a cited paper, each regulates transcription of [this gene product]: CTCF [ENCODE-proximal]; ESR1 [HOCOMOCO, JASPAR, PAZAR, DoRothEA confidence C]; MITF, ZNF263 [PAZAR, DoRothEA confidence D]

Target: RENBP
Identifier: P51606
Protein name: N-acylglucosamine 2-epimerase